7-cyano-7-deazaguanine biosynthesis in Falsochrobactrum shanghaiense

Class: Purine metabolism. Proteins placed by automatic annotation (unreviewed entries).

Member: 6-carboxytetrahydropterin synthase (EC 4.1.2.50). Genes: queD (DKP76_03825, A0A316JCG0)
  7,8-dihydroneopterin 3'-triphosphate + H2O = 6-carboxy-5,6,7,8-tetrahydropterin + triphosphate + acetaldehyde + 2 H(+) [RHEA:27966]
Member: 7-carboxy-7-deazaguanine synthase (EC 4.3.99.3). Genes: queE (DKP76_03820, A0A316JDZ2)
  6-carboxy-5,6,7,8-tetrahydropterin + H(+) = 7-carboxy-7-carbaguanine + NH4(+) [RHEA:27974]
Member: 7-cyano-7-deazaguanine synthase (EC 6.3.4.20). Genes: queC (DKP76_03830, A0A316JEG4)
  7-carboxy-7-carbaguanine + NH4(+) + 2 ATP = 7-cyano-7-carbaguanine + 2 AMP + 2 diphosphate + 2 H(+) [RHEA:27982]
